Organism: Actinidia chinensis
Source: MapMan bin assignment (PLAZA 5.0)

Genes assigned to this bin (1):
- Actinidia37932

MapMan bin: Vesicle trafficking > post-Golgi trafficking > clathrin coated vesicle (CCV) machinery > AP-2 cargo adaptor complex > small subunit sigma (AP2S)
Identifier: 22.3.1.3.4
Parent bin: Vesicle trafficking > post-Golgi trafficking > clathrin coated vesicle (CCV) machinery > AP-2 cargo adaptor complex
